Pathway: O-Antigen nucleotide sugar biosynthesis - Vreelandella piezotolerans
KEGG pathway hpiz00541
Organism: Vreelandella piezotolerans (Prokaryotes > Bacteria > other Gammaproteobacteria > Vreelandella)
Derived from the reference map by orthology, which does not show that the pathway is active here.
Class: Metabolism > Glycan biosynthesis and metabolism

UDP-ManNAcA biosynthesis, UDP-GlcNAc => UDP-ManNAcA (module M01014, complete in this genome):
1. UDP-N-acetyl-alpha-D-glucosamine <=> UDP-N-acetyl-D-mannosamine (R00420, EC 5.1.3.14). Catalysed by UDP-N-acetylglucosamine 2-epimerase (non-hydrolysing): wecB (GYM47_11405).
2. UDP-N-acetyl-D-mannosamine => UDP-N-acetyl-D-mannosaminouronate. UDP-N-acetyl-D-mannosamine + 2 NAD+ + H2O <=> UDP-N-acetyl-D-mannosaminouronate + 2 NADH + 2 H+ (R03317, EC 1.1.1.336). Catalysed by UDP-N-acetyl-D-mannosaminuronic acid dehydrogenase: wecC (GYM47_11400).

UDP-ManNAc3NAcA biosynthesis, UDP-GlcNAc => UDP-ManNAc3NAcA (module M01035, partly present):
1. UDP-N-acetyl-alpha-D-glucosamine => UDP-N-acetyl-2-amino-2-deoxy-D-glucuronate. UDP-N-acetyl-alpha-D-glucosamine + 2 NAD+ + H2O <=> UDP-N-acetyl-2-amino-2-deoxy-D-glucuronate + 2 NADH + 2 H+ (R00421, EC 1.1.1.136). Catalysed by UDP-N-acetyl-D-glucosamine dehydrogenase: GYM47_15075.
2. UDP-N-acetyl-2-amino-2-deoxy-D-glucuronate => UDP-2-acetamido-2-deoxy-alpha-D-ribo-hex-3-uluronate. UDP-N-acetyl-2-amino-2-deoxy-D-glucuronate + NAD+ <=> UDP-2-acetamido-2-deoxy-alpha-D-ribo-hex-3-uluronate + NADH + H+ (R10140, EC 1.1.1.335). Catalysed by UDP-N-acetyl-2-amino-2-deoxyglucuronate dehydrogenase: GYM47_15080.
3. UDP-2-acetamido-2-deoxy-alpha-D-ribo-hex-3-uluronate => UDP-2-acetamido-3-amino-2,3-dideoxy-alpha-D-glucuronate. UDP-2-acetamido-2-deoxy-alpha-D-ribo-hex-3-uluronate + L-Glutamate <=> UDP-2-acetamido-3-amino-2,3-dideoxy-alpha-D-glucuronate + 2-Oxoglutarate (R10141, EC 2.6.1.98). Catalysed by UDP-2-acetamido-2-deoxy-ribo-hexuluronate aminotransferase: GYM47_15090.
4. UDP-2-acetamido-3-amino-2,3-dideoxy-alpha-D-glucuronate => UDP-2,3-diacetamido-2,3-dideoxy-alpha-D-glucuronate. Acetyl-CoA + UDP-2-acetamido-3-amino-2,3-dideoxy-alpha-D-glucuronate <=> CoA + UDP-2,3-diacetamido-2,3-dideoxy-alpha-D-glucuronate (R10100, EC 2.3.1.201). Catalysed by UDP-2-acetamido-3-amino-2,3-dideoxy-glucuronate N-acetyltransferase: GYM47_15085.
5. UDP-2,3-diacetamido-2,3-dideoxy-alpha-D-glucuronate => UDP-2,3-diacetamido-2,3-dideoxy-alpha-D-mannuronate. Reaction R09600. No gene is listed for this step.

Further reactions:
* UDP-glucose => UDP-glucuronate. UDP-glucose + H2O + 2 NAD+ <=> UDP-glucuronate + 2 NADH + 2 H+ (R00286, EC 1.1.1.22). Catalysed by UDPglucose 6-dehydrogenase: GYM47_08735, GYM47_11495.
* CDP-4-dehydro-6-deoxy-D-glucose => CDP-4-dehydro-3,6-dideoxy-D-glucose. CDP-4-dehydro-3,6-dideoxy-D-glucose + NAD+ + H2O <=> CDP-4-dehydro-6-deoxy-D-glucose + NADH + H+ (R03391, EC 1.17.1.1). Catalysed by CDP-4-dehydro-6-deoxyglucose reductase, E3: GYM47_02785.
* CDP-4-dehydro-6-deoxy-D-glucose => CDP-4-dehydro-3,6-dideoxy-D-glucose. CDP-4-dehydro-3,6-dideoxy-D-glucose + NADP+ + H2O <=> CDP-4-dehydro-6-deoxy-D-glucose + NADPH + H+ (R03392, EC 1.17.1.1). Catalysed by CDP-4-dehydro-6-deoxyglucose reductase, E3: GYM47_02785.
* dTDP-4-dehydro-beta-L-rhamnose => dTDP-L-rhamnose. dTDP-L-rhamnose + NADP+ <=> dTDP-4-dehydro-beta-L-rhamnose + NADPH + H+ (R02777, EC 1.1.1.133). Catalysed by dTDP-4-dehydrorhamnose reductase: GYM47_00720.
* D-Mannose 1-phosphate <=> GDP-mannose. GTP + D-Mannose 1-phosphate <=> Diphosphate + GDP-mannose (R00885, EC 2.7.7.13). Catalysed by mannose-1-phosphate guanylyltransferase: GYM47_04735.
* D-Glucose 1-phosphate <=> UDP-glucose. UTP + D-Glucose 1-phosphate <=> Diphosphate + UDP-glucose (R00289, EC 2.7.7.9). Catalysed by UTP--glucose-1-phosphate uridylyltransferase: GYM47_11330.
* N-Acetyl-alpha-D-glucosamine 1-phosphate => UDP-N-acetyl-alpha-D-glucosamine. UTP + N-Acetyl-alpha-D-glucosamine 1-phosphate <=> Diphosphate + UDP-N-acetyl-alpha-D-glucosamine (R00416, EC 2.7.7.23). Catalysed by bifunctional UDP-N-acetylglucosamine pyrophosphorylase / glucosamine-1-phosphate N-acetyltransferase: glmU (GYM47_17995).

Other genes on the map:
* GYM47_00125: NAD-dependent epimerase/dehydratase family protein [K01784; EC 5.1.3.2]

Modules complete in this genome:
* CMP-KDO biosynthesis, ribulose-5P => CMP-KDO (M00063)
* ADP-LDmanHep biosynthesis, sedoheptulose-7P => ADP-LDmanHep (M00064)
* UDP-ManNAcA biosynthesis, UDP-GlcNAc => UDP-ManNAcA (M01014)
